Cellular respiration > tricarboxylic acid cycle > fumarase
Spirodela polyrhiza, MapMan bin assignment (PLAZA 5.0)

Identifier: 2.3.7
Parent bin: Cellular respiration > tricarboxylic acid cycle

Genes assigned to this bin (1):
- Spipo3G0029500
